# Phytohormone action > brassinosteroid > conjugation and degradation > steroid sulphotransferase

Organism: Solanum tuberosum
Source: MapMan bin assignment (PLAZA 5.0)

Genes assigned to this bin (8):
LOC102582400, LOC102583626, LOC102603057, LOC102603392, LOC102603727, PGSC0003DMG400025717, PGSC0003DMG400046295, PGSC0003DMG400046427

Identifier: 11.3.3.1
Parent bin: Phytohormone action > brassinosteroid > conjugation and degradation
